Organism: Massilia horti. Proteins placed by automatic annotation (unreviewed entries).

Member: glycerol-3-phosphate dehydrogenase [NAD(P)(+)] (EC 1.1.1.94); glycerol-3-phosphate dehydrogenase (NAD(+)) (EC 1.1.1.8). Genes: gpsA (E4O92_04735, A0A4Y9T641)
  sn-glycerol 3-phosphate + NAD(+) = dihydroxyacetone phosphate + NADH + H(+) [RHEA:11092]
  sn-glycerol 3-phosphate + NADP(+) = dihydroxyacetone phosphate + NADPH + H(+) [RHEA:11096]

Pathway: glycerophospholipid metabolism (membrane lipid metabolism) in Massilia horti.
